AGORA2 Clostridium colicanis 209318: NAD metabolism
Organism: Clostridium colicanis 209318
10 reactions and 8 genes.

1. NAD Kinase (NADK), EC 2.7.1.23
   ATP + NAD+ -> ADP + H+ + NADP+  (cytosol)
   Genes: HMPREF1092_RS05945

2. NAD kinase (dTTP) (NADK2), EC 2.7.1.23
   dTTP + NAD+ -> dTDP + H+ + NADP+  (cytosol)
   Genes: HMPREF1092_RS05945

3. Purine-Nucleoside Phosphorylase (PNP), EC 2.4.2.-, 2.4.2.1
   phosphate + N-Ribosylnicotinamide <-> H+ + Nicotinamide + alpha-D-Ribose 1-phosphate  (cytosol)
   Genes: HMPREF1092_RS05660 or HMPREF1092_RS03925

4. nicotinamidase (NNAM), EC 3.5.1.19
   H2O + Nicotinamide -> Nicotinate + Ammonium  (cytosol)
   Genes: HMPREF1092_RS05325

5. NAPRTase (NAPRT), EC 2.4.2.11
   H+ + Nicotinate + 5-Phospho-alpha-D-ribose 1-diphosphate -> Nicotinate D-ribonucleotide + Diphosphate  (cytosol)
   Genes: HMPREF1092_RS02485

6. Nicotinate-Nucleotide Adenylyltransferase (NNATr), EC 2.7.7.1, 2.7.7.18
   ATP + H+ + Nicotinate D-ribonucleotide -> Deamino-NAD+ + Diphosphate  (cytosol)
   Genes: HMPREF1092_RS09645

7. NAD synthase (nh3) (NADS1), EC 6.3.1.5, 6.3.5.1
   ATP + Deamino-NAD+ + Ammonium -> AMP + H+ + NAD+ + Diphosphate  (cytosol)
   Genes: HMPREF1092_RS08075

8. NAD Synthase (Glutamine-Hydrolysing) (NADS2), EC 6.3.5.1
   ATP + Deamino-NAD+ + L-glutamine + H2O -> AMP + L-glutamate + H+ + NAD+ + Diphosphate  (cytosol)
   Genes: HMPREF1092_RS08075

9. Nicotinate-nucleotide dimethylbenzimidazole phosphoribosyltransferase (NNDMBRT), EC 2.4.2.21
   5,6-Dimethylbenzimidazole + Nicotinate D-ribonucleotide -> N1-(5-Phospho-alpha-D-ribosyl)-5,6-dimethylbenzimidazole + H+ + Nicotinate  (cytosol)
   Genes: HMPREF1092_RS03685

10. nucleotide phosphatase (NP1_r), EC 2.4.2.1
   H+ + Nicotinate + alpha-D-Ribose 1-phosphate <-> Nicotinate D-ribonucleoside + phosphate  (cytosol)
   Genes: HMPREF1092_RS03925 or HMPREF1092_RS05660

Genes: HMPREF1092_RS05945, HMPREF1092_RS08075, HMPREF1092_RS02485, HMPREF1092_RS05325, HMPREF1092_RS09645, HMPREF1092_RS03685, HMPREF1092_RS03925, HMPREF1092_RS05660